L-arginine biosynthesis in Spiribacter curvatus

Class: Amino-acid biosynthesis. Proteins placed by automatic annotation (unreviewed entries).

Sub-pathway: N(2)-acetyl-L-ornithine from L-glutamate
Step 1 of 4: amino-acid N-acetyltransferase (EC 2.3.1.1). Genes: argA (SPICUR_09305, U5T935)
  L-glutamate + acetyl-CoA = N-acetyl-L-glutamate + CoA + H(+) [RHEA:24292]
Step 1 of 4: amino-acid N-acetyltransferase (EC 2.3.1.1); glutamate N-acetyltransferase (EC 2.3.1.35). Genes: argJ (SPICUR_07585, U5T881)
  L-glutamate + acetyl-CoA = N-acetyl-L-glutamate + CoA + H(+) [RHEA:24292]
  N(2)-acetyl-L-ornithine + L-glutamate = N-acetyl-L-glutamate + L-ornithine [RHEA:15349]
Step 2 of 4: acetylglutamate kinase (EC 2.7.2.8). Genes: argB (SPICUR_01150, U5T519)
  N-acetyl-L-glutamate + ATP = N-acetyl-L-glutamyl 5-phosphate + ADP [RHEA:14629]
Step 3 of 4: N-acetyl-gamma-glutamyl-phosphate reductase (EC 1.2.1.38). Genes: argC (SPICUR_08655, U5T8C1)
  N-acetyl-L-glutamate 5-semialdehyde + phosphate + NADP(+) = N-acetyl-L-glutamyl 5-phosphate + NADPH + H(+) [RHEA:21588]
Step 4 of 4: acetylornithine transaminase (EC 2.6.1.11). Genes: argD (SPICUR_07340, U5T554)
  N(2)-acetyl-L-ornithine + 2-oxoglutarate = N-acetyl-L-glutamate 5-semialdehyde + L-glutamate [RHEA:18049]

Sub-pathway: carbamoyl phosphate from bicarbonate
Step 1 of 1: carbamoyl-phosphate synthase (glutamine-hydrolyzing) (EC 6.3.5.5). Genes: carA (SPICUR_03160, U5T5Q3)
  hydrogencarbonate + L-glutamine + 2 ATP + H2O = carbamoyl phosphate + L-glutamate + 2 ADP + phosphate + 2 H(+) [RHEA:18633]
  L-glutamine + H2O = L-glutamate + NH4(+) [RHEA:15889]
Step 1 of 1: carbamoyl-phosphate synthase (glutamine-hydrolyzing) (EC 6.3.5.5); carbamoyl-phosphate synthase (ammonia) (EC 6.3.4.16). Genes: carB (SPICUR_03165, U5T299)
  hydrogencarbonate + L-glutamine + 2 ATP + H2O = carbamoyl phosphate + L-glutamate + 2 ADP + phosphate + 2 H(+) [RHEA:18633]
  hydrogencarbonate + NH4(+) + 2 ATP = carbamoyl phosphate + 2 ADP + phosphate + 2 H(+) [RHEA:18029]

Sub-pathway: L-arginine from L-ornithine and carbamoyl phosphate
Step 2 of 3: argininosuccinate synthase (EC 6.3.4.5). Genes: argG (SPICUR_02540, U5T2L0)
  L-citrulline + L-aspartate + ATP = 2-(N(omega)-L-arginino)succinate + AMP + diphosphate + H(+) [RHEA:10932]
Step 3 of 3: argininosuccinate lyase (EC 4.3.2.1). Genes: argH (SPICUR_00150, U5T0K0)
  2-(N(omega)-L-arginino)succinate = fumarate + L-arginine [RHEA:24020]
